Pentose phosphate pathway in Blautia sp. CAG:52 & SG-772 & sp. 2789STDY5834917 (metagenomic species pangenome msp_0142)
Subsystem of Gut microbiome atlas model msp_0142, a genome-scale metabolic model of Blautia sp. CAG:52 & SG-772 & sp. 2789STDY5834917 (metagenomic species pangenome msp_0142). It holds 15 reactions.
The model file names no subsystems; reactions are grouped by the subsystem or pathway that their identifiers have in BiGG, VMH, KEGG or MetaCyc, so a group may be only a fragment of its pathway.

1. ATP:D-ribose 5-phosphotransferase (rxn00772), EC 2.7.1.15
   ATP + D-Ribose => ADP + ribose-5-phosphate  (cytosol)

2. ATP:D-ribose-5-phosphate pyrophosphotransferase (rxn00770), EC 2.7.6.1
   ATP + ribose-5-phosphate => AMP + PRPP  (cytosol)

3. D-Ribose-5-phosphate ketol-isomerase (rxn00777), EC 5.3.1.6
   ribose-5-phosphate <=> D-Ribulose5-phosphate  (cytosol)

4. D-Ribulose-5-phosphate 3-epimerase (rxn01116), EC 5.1.3.1
   D-Ribulose5-phosphate <=> D-Xylulose5-phosphate  (cytosol)

5. D-Ribose 1,5-phosphomutase (rxn00778), EC 5.4.2.2, 5.4.2.7
   Ribose 1-phosphate <=> ribose-5-phosphate  (cytosol)

6. ATP:2-dehydro-3-deoxy-D-gluconate 6-phosphotransferase (rxn01123), EC 2.7.1.45
   ATP + 2-keto-3-deoxygluconate => ADP + 2-Keto-3-deoxy-6-phosphogluconate  (cytosol)

7. 2-dehydro-3-deoxy-D-gluconate-6-phosphate (rxn03884), EC 4.1.2.14
   2-Keto-3-deoxy-6-phosphogluconate <=> Pyruvate + Glyceraldehyde3-phosphate  (cytosol)

8. 2-Deoxy-D-ribose-5-phosphate acetaldehyde-lyase (rxn00784), EC 4.1.2.4
   deoxyribose-5-phosphate <=> Acetaldehyde + Glyceraldehyde3-phosphate  (cytosol)

9. Sedoheptulose-7-phosphate:D-glyceraldehyde-3-phosphate (rxn01200), EC 2.2.1.1
   Glyceraldehyde3-phosphate + Sedoheptulose7-phosphate => ribose-5-phosphate + D-Xylulose5-phosphate  (cytosol)

10. Sedoheptulose-7-phosphate:D-glyceraldehyde-3-phosphate (rxn01333), EC 2.2.1.2
   Glyceraldehyde3-phosphate + Sedoheptulose7-phosphate <=> D-fructose-6-phosphate + D-Erythrose4-phosphate  (cytosol)

11. 6-Phospho-D-glucono-1,5-lactone lactonohydrolase (rxn01476), EC 3.1.1.31
   H2O + 6-phospho-D-glucono-1-5-lactone => H+ + 6-Phospho-D-gluconate  (cytosol)

12. ATP:2-dehydro-D-gluconate 6-phosphate (rxn01921), EC 2.7.1.13
   ATP + 2-Dehydro-D-gluconate => ADP + 6-Phospho-2-dehydro-D-gluconate  (cytosol)

13. 2-Deoxy-D-ribose 1-phosphate 1,5-phosphomutase (rxn01986), EC 5.4.2.7
   deoxyribose-1-phosphate <=> deoxyribose-5-phosphate  (cytosol)

14. Deoxyribokinase (rxn01987), EC 2.7.1.15
   ADP + deoxyribose-5-phosphate <=> ATP + Thyminose  (cytosol)

15. glycerate kinase (rxn08647), EC 2.7.1.31
   ATP + Glycerate => ADP + 2-Phospho-D-glycerate  (cytosol)